# Protein modification > glycosylation > N-linked glycosylation > complex N-glycan maturation

Organism: Avicennia marina
Source: MapMan bin assignment (PLAZA 5.0)

Protein modification > glycosylation > N-linked glycosylation > complex N-glycan maturation > class-I glucosidase I (1):
- MSTRG.7991

Protein modification > glycosylation > N-linked glycosylation > complex N-glycan maturation > alpha-1,4-fucosyltransferase (1):
MSTRG.1537

Protein modification > glycosylation > N-linked glycosylation > complex N-glycan maturation > class-II glucosidase II heterodimer (2):
- MSTRG.12804
- MSTRG.15259

Protein modification > glycosylation > N-linked glycosylation > complex N-glycan maturation > class-I alpha-mannosidase I (1):
MSTRG.10888

Protein modification > glycosylation > N-linked glycosylation > complex N-glycan maturation > class-II alpha-mannosidase II (2):
MSTRG.23976, MSTRG.3199

Protein modification > glycosylation > N-linked glycosylation > complex N-glycan maturation > N-acetylglucosamine transferase (GnT-I) (1):
- MSTRG.19946

Protein modification > glycosylation > N-linked glycosylation > complex N-glycan maturation > N-acetylglucosaminyltransferase (GnT-II) (3):
MSTRG.26113, MSTRG.6445, MSTRG.10825

Protein modification > glycosylation > N-linked glycosylation > complex N-glycan maturation > beta-1,2-xylosyltransferase (1):
MSTRG.13007

Protein modification > glycosylation > N-linked glycosylation > complex N-glycan maturation > alpha-1,3-fucosyltransferase (1):
MSTRG.16737

Protein modification > glycosylation > N-linked glycosylation > complex N-glycan maturation > beta-1,3-galactosyltransferase (2):
- MSTRG.7797
- MSTRG.705

Identifier: 18.1.1.6
Parent bin: Protein modification > glycosylation > N-linked glycosylation
Child terms with annotated genes: Protein modification > glycosylation > N-linked glycosylation > complex N-glycan maturation > class-I glucosidase I (1); Protein modification > glycosylation > N-linked glycosylation > complex N-glycan maturation > alpha-1,4-fucosyltransferase (1); Protein modification > glycosylation > N-linked glycosylation > complex N-glycan maturation > class-II glucosidase II heterodimer (2); Protein modification > glycosylation > N-linked glycosylation > complex N-glycan maturation > class-I alpha-mannosidase I (1); Protein modification > glycosylation > N-linked glycosylation > complex N-glycan maturation > class-II alpha-mannosidase II (2); Protein modification > glycosylation > N-linked glycosylation > complex N-glycan maturation > N-acetylglucosamine transferase (GnT-I) (1); Protein modification > glycosylation > N-linked glycosylation > complex N-glycan maturation > N-acetylglucosaminyltransferase (GnT-II) (3); Protein modification > glycosylation > N-linked glycosylation > complex N-glycan maturation > beta-1,2-xylosyltransferase (1); Protein modification > glycosylation > N-linked glycosylation > complex N-glycan maturation > alpha-1,3-fucosyltransferase (1); Protein modification > glycosylation > N-linked glycosylation > complex N-glycan maturation > beta-1,3-galactosyltransferase (2)
